Organism: Cylindrobasidium torrendii FP15055 ss-10. Proteins placed by automatic annotation (unreviewed entries).

Other members. Genes: CYLTODRAFT_421238 (A0A0D7BGX2)

Pathway: glycerol degradation via glycerol kinase pathway (polyol metabolism) in Cylindrobasidium torrendii FP15055 ss-10.
